Organism: Streptomyces fungicidicus. Proteins placed by automatic annotation (unreviewed entries).

Sub-pathway: 1-deoxy-D-xylulose 5-phosphate from D-glyceraldehyde 3-phosphate and pyruvate
Step 1 of 1: 1-deoxy-D-xylulose-5-phosphate synthase (EC 2.2.1.7). Genes: dxs (CNQ36_25455, A0A494V167), dxs (CNQ36_31030, A0A494V8G2)
  D-glyceraldehyde 3-phosphate + pyruvate + H(+) = 1-deoxy-D-xylulose 5-phosphate + CO2 [RHEA:12605]

Not placed at a step:
Other members. Genes: Q06Z28

Pathway: 1-deoxy-D-xylulose 5-phosphate biosynthesis (metabolic intermediate biosynthesis) in Streptomyces fungicidicus.
